Target: Papola
Organism: Rattus norvegicus (translated from human by orthology)
Evidence: text mining, prediction, high-throughput screens or automatic expansion of pathway diagrams; not curated as such by hand
Identifier: A0A8I6G751

Text-mined or predicted regulation:
- Transcription factors without a cited paper, each regulates transcription of Papola: A0A8I5ZMQ8, E2f4, Egr1, Esr1, Ets1, Foxa1, Mitf, Tfap2c [PAZAR, DoRothEA confidence D]; Kmt2a [ReMap, DoRothEA confidence D]; Nrf1 [ENCODE-proximal]